Folate biosynthesis - Paenibacillus mucilaginosus KNP414
KEGG pathway pms00790
Organism: Paenibacillus mucilaginosus KNP414 (Prokaryotes > Bacteria > Bacilli > Paenibacillus)
Projected from a reference pathway through KEGG orthologs, so not all of it need apply to this organism.
Class: Metabolism > Metabolism of cofactors and vitamins

[Tetrahydrofolate biosynthesis, GTP => THF (module M00126, complete in this genome)]
(1) GTP => Formamidopyrimidine nucleoside triphosphate. GTP + H2O <=> Formamidopyrimidine nucleoside triphosphate (R00428, EC 3.5.4.16). Catalysed by GTP cyclohydrolase IA: folE (KNP414_00541).
(2) Formamidopyrimidine nucleoside triphosphate => 2,5-Diaminopyrimidine nucleoside triphosphate. Formamidopyrimidine nucleoside triphosphate + H2O <=> 2,5-Diaminopyrimidine nucleoside triphosphate + Formate (R05046, EC 3.5.4.16). Catalysed by GTP cyclohydrolase IA: folE.
(3) 2,5-Diaminopyrimidine nucleoside triphosphate <=> 2,5-Diamino-6-(5'-triphosphoryl-3',4'-trihydroxy-2'-oxopentyl)-amino-4-oxopyrimidine (R05048, EC 3.5.4.16). Catalysed by GTP cyclohydrolase IA: folE.
(4) 2,5-Diamino-6-(5'-triphosphoryl-3',4'-trihydroxy-2'-oxopentyl)-amino-4-oxopyrimidine => 7,8-Dihydroneopterin 3'-triphosphate. 7,8-Dihydroneopterin 3'-triphosphate + H2O <=> 2,5-Diamino-6-(5'-triphosphoryl-3',4'-trihydroxy-2'-oxopentyl)-amino-4-oxopyrimidine (R04639, EC 3.5.4.16). Catalysed by GTP cyclohydrolase IA: folE.
(5) 7,8-Dihydroneopterin 3'-triphosphate => Dihydroneopterin phosphate. Reaction R04638. No gene is listed for this step.
(6) Dihydroneopterin phosphate => 7,8-Dihydroneopterin. Reaction R04621. No gene is listed for this step.
Alternative to steps 5-6: 7,8-Dihydroneopterin 3'-triphosphate => 7,8-Dihydroneopterin. 7,8-Dihydroneopterin 3'-triphosphate + 3 H2O <=> 7,8-Dihydroneopterin + 3 Orthophosphate (R04620, EC 3.1.3.1). Catalysed by alkaline phosphatase: KNP414_05672; alkaline phosphatase D: phoD (KNP414_00835).
(7) 7,8-Dihydroneopterin => 6-(Hydroxymethyl)-7,8-dihydropterin. 7,8-Dihydroneopterin <=> Glycolaldehyde + 6-(Hydroxymethyl)-7,8-dihydropterin (R03504, EC 4.1.2.25). Catalysed by 7,8-dihydroneopterin aldolase/epimerase/oxygenase: folB (KNP414_07565).
(8) 6-(Hydroxymethyl)-7,8-dihydropterin => 6-Hydroxymethyl-7,8-dihydropterin diphosphate. ATP + 6-(Hydroxymethyl)-7,8-dihydropterin <=> AMP + 6-Hydroxymethyl-7,8-dihydropterin diphosphate (R03503, EC 2.7.6.3). Catalysed by 2-amino-4-hydroxy-6-hydroxymethyldihydropteridine diphosphokinase: KNP414_07564.
(9) From the product of step 7: 6-(Hydroxymethyl)-7,8-dihydropterin => Dihydropteroate. 6-(Hydroxymethyl)-7,8-dihydropterin + 4-Aminobenzoate <=> Dihydropteroate + H2O (R03066, EC 2.5.1.15). Catalysed by dihydropteroate synthase: KNP414_07566.
(10) From the product of step 8: 6-Hydroxymethyl-7,8-dihydropterin diphosphate => Dihydropteroate. 6-Hydroxymethyl-7,8-dihydropterin diphosphate + 4-Aminobenzoate <=> Diphosphate + Dihydropteroate (R03067, EC 2.5.1.15). Catalysed by dihydropteroate synthase: KNP414_07566.
(11) Dihydropteroate => Dihydrofolate. ATP + Dihydropteroate + L-Glutamate <=> ADP + Orthophosphate + Dihydrofolate (R02237, EC 6.3.2.12, 6.3.2.17). Catalysed by dihydrofolate synthase / folylpolyglutamate synthase: KNP414_06456.
(12) Dihydrofolate <=> Tetrahydrofolate. Tetrahydrofolate + NAD+ <=> Dihydrofolate + NADH + H+ (R00936, EC 1.5.1.3). Catalysed by dihydrofolate reductase: KNP414_00957. Alternatively: Tetrahydrofolate + NADP+ <=> Dihydrofolate + NADPH + H+ (R00939, EC 1.5.1.3). Catalysed by dihydrofolate reductase: KNP414_00957.

[PreQ1 biosynthesis, GTP => 7-Aminomethyl-7-deazaguanine (module M00988, complete in this genome)]
(1) GTP => Formamidopyrimidine nucleoside triphosphate. Reaction R00428 (folE), as in step 1 of module M00126.
(2) Formamidopyrimidine nucleoside triphosphate => 2,5-Diaminopyrimidine nucleoside triphosphate. Reaction R05046 (folE), as in step 2 of module M00126.
(3) 2,5-Diaminopyrimidine nucleoside triphosphate => 2,5-Diamino-6-(5'-triphosphoryl-3',4'-trihydroxy-2'-oxopentyl)-amino-4-oxopyrimidine. Reaction R05048 (folE), as in step 3 of module M00126.
(4) 2,5-Diamino-6-(5'-triphosphoryl-3',4'-trihydroxy-2'-oxopentyl)-amino-4-oxopyrimidine => 7,8-Dihydroneopterin 3'-triphosphate. Reaction R04639 (folE), as in step 4 of module M00126.
(5) 7,8-Dihydroneopterin 3'-triphosphate => 6-Carboxy-5,6,7,8-tetrahydropterin. 7,8-Dihydroneopterin 3'-triphosphate + H2O <=> 6-Carboxy-5,6,7,8-tetrahydropterin + Acetaldehyde + Triphosphate (R09959, EC 4.1.2.50). Catalysed by 6-pyruvoyltetrahydropterin/6-carboxytetrahydropterin synthase: KNP414_01648.
(6) 6-Carboxy-5,6,7,8-tetrahydropterin => 7-Carboxy-7-carbaguanine. 6-Carboxy-5,6,7,8-tetrahydropterin <=> 7-Carboxy-7-carbaguanine + Ammonia (R10002, EC 4.3.99.3). Catalysed by 7-carboxy-7-deazaguanine synthase: KNP414_01649.
(7) 7-Carboxy-7-carbaguanine => 7-Cyano-7-carbaguanine. 2 ATP + Ammonia + 7-Carboxy-7-carbaguanine <=> 2 AMP + 2 Diphosphate + 7-Cyano-7-carbaguanine (R09978, EC 6.3.4.20). Catalysed by 7-cyano-7-deazaguanine synthase: queC (KNP414_01650).
(8) 7-Cyano-7-carbaguanine => 7-Aminomethyl-7-carbaguanine. 7-Aminomethyl-7-carbaguanine + 2 NADP+ <=> 7-Cyano-7-carbaguanine + 2 NADPH + 2 H+ (R07605, EC 1.7.1.13). Catalysed by 7-cyano-7-deazaguanine reductase: queF (KNP414_06959).

[Molybdenum cofactor biosynthesis, GTP => molybdenum cofactor (module M00880, complete in this genome)]
(1) GTP => (8S)-3',8-Cyclo-7,8-dihydroguanosine 5'-triphosphate. GTP + S-Adenosyl-L-methionine + Reduced acceptor <=> (8S)-3',8-Cyclo-7,8-dihydroguanosine 5'-triphosphate + 5'-Deoxyadenosine + L-Methionine + Acceptor (R09394, EC 4.1.99.22). Catalysed by GTP 3',8-cyclase: moaA (KNP414_03526).
(2) (8S)-3',8-Cyclo-7,8-dihydroguanosine 5'-triphosphate => Precursor Z. (8S)-3',8-Cyclo-7,8-dihydroguanosine 5'-triphosphate + H2O <=> Precursor Z + Diphosphate (R11372, EC 4.6.1.17). Catalysed by cyclic pyranopterin monophosphate synthase: KNP414_00608.
(3) Precursor Z => Molybdopterin. Precursor Z + 2 Thiocarboxy-[sulfur-carrier protein] <=> Molybdopterin + 2 Sulfur-carrier protein (R09395, EC 2.8.1.12). Catalysed by MoaE-MoaD fusion protein: KNP414_01178.
(4) Molybdopterin => Adenylated molybdopterin. ATP + Molybdopterin <=> Diphosphate + Adenylated molybdopterin (R09726, EC 2.7.7.75). Catalysed by molybdopterin adenylyltransferase: KNP414_00609.
(5) Adenylated molybdopterin => Molybdoenzyme molybdenum cofactor. Adenylated molybdopterin + Molybdate <=> Molybdoenzyme molybdenum cofactor + AMP + H2O (R09735, EC 2.10.1.1). Catalysed by molybdopterin molybdotransferase: KNP414_03527.

[Further reactions]
GTP => 2,5-Diamino-6-(5-phospho-D-ribosylamino)pyrimidin-4(3H)-one. GTP + 4 H2O <=> Formate + 2,5-Diamino-6-(5-phospho-D-ribosylamino)pyrimidin-4(3H)-one + 2 Orthophosphate (R00425, EC 3.5.4.25). Catalysed by 3,4-dihydroxy 2-butanone 4-phosphate synthase / GTP cyclohydrolase II: ribBA (KNP414_02726).
7,8-Dihydroneopterin 3'-triphosphate => 6-Pyruvoyltetrahydropterin. 7,8-Dihydroneopterin 3'-triphosphate <=> 6-Pyruvoyltetrahydropterin + Triphosphate (R04286, EC 4.2.3.12). Catalysed by 6-pyruvoyltetrahydropterin/6-carboxytetrahydropterin synthase: KNP414_01648.
7,8-Dihydroneopterin => 7,8-Dihydroxanthopterin. 7,8-Dihydroneopterin + Oxygen <=> 7,8-Dihydroxanthopterin + Formate + Glycolaldehyde (R11037, EC 1.13.11.81). Catalysed by 7,8-dihydroneopterin aldolase/epimerase/oxygenase: folB.
7,8-Dihydroneopterin <=> 7,8-Dihydromonapterin (R11073, EC 5.1.99.8). Catalysed by 7,8-dihydroneopterin aldolase/epimerase/oxygenase: folB.
Dihydrofolate <=> Folate. Dihydrofolate + NAD+ <=> Folate + NADH + H+ (R02235, EC 1.5.1.3). Catalysed by dihydrofolate reductase: KNP414_00957.
Folate => Tetrahydrofolate. Tetrahydrofolate + 2 NAD+ <=> Folate + 2 NADH + 2 H+ (R00937, EC 1.5.1.3). Catalysed by dihydrofolate reductase: KNP414_00957.
Tetrahydrofolate <=> THF-L-glutamate. ATP + Tetrahydrofolate + L-Glutamate <=> ADP + Orthophosphate + THF-L-glutamate (R00942, EC 6.3.2.17). Catalysed by dihydrofolate synthase / folylpolyglutamate synthase: KNP414_06456.
Folate => Tetrahydrofolate. Tetrahydrofolate + 2 NADP+ <=> Folate + 2 NADPH + 2 H+ (R00940, EC 1.5.1.3). Catalysed by dihydrofolate reductase: KNP414_00957.
Dihydrofolate <=> Folate. Dihydrofolate + NADP+ <=> Folate + NADPH + H+ (R02236, EC 1.5.1.3). Catalysed by dihydrofolate reductase: KNP414_00957.
4a-Hydroxytetrahydrobiopterin => Dihydrobiopterin. 4a-Hydroxytetrahydrobiopterin <=> Dihydrobiopterin + H2O (R04734, EC 4.2.1.96). Catalysed by 4a-hydroxytetrahydrobiopterin dehydratase: KNP414_07676.
7,8-Dihydrobiopterin => Tetrahydrobiopterin. Tetrahydrobiopterin + NADP+ <=> 7,8-Dihydrobiopterin + NADPH + H+ (R11765, EC 1.5.1.3). Catalysed by dihydrofolate reductase: KNP414_00957.
Molybdoenzyme molybdenum cofactor => Guanylyl molybdenum cofactor. Molybdoenzyme molybdenum cofactor + GTP <=> Guanylyl molybdenum cofactor + Diphosphate (R11581, EC 2.7.7.77). Catalysed by molybdenum cofactor guanylyltransferase: KNP414_01432, KNP414_03525, KNP414_03969.
Molybdoenzyme molybdenum cofactor => Cytidylyl molybdenum cofactor. Molybdoenzyme molybdenum cofactor + CTP <=> Cytidylyl molybdenum cofactor + Diphosphate (R11582, EC 2.7.7.76). Catalysed by molybdenum cofactor cytidylyltransferase: KNP414_03219.
4-Amino-4-deoxychorismate => 4-Aminobenzoate. 4-Amino-4-deoxychorismate <=> 4-Aminobenzoate + Pyruvate (R05553, EC 4.1.3.38). Catalysed by 4-amino-4-deoxychorismate lyase: KNP414_07567.
Chorismate => 4-Amino-4-deoxychorismate. Chorismate + 2 L-Glutamine + H2O <=> 4-Amino-4-deoxychorismate + 2 L-Glutamate + Ammonia (R12939, EC 2.6.1.123). Catalysed by 4-amino-4-deoxychorismate synthase (2-amino-4-deoxychorismate-forming) component II: pabA (KNP414_07568); 4-amino-4-deoxychorismate synthase (2-amino-4-deoxychorismate-forming) component I: KNP414_07569.
THF-polyglutamate <=> THF-polyglutamate. ATP + THF-polyglutamate(n) + L-Glutamate <=> ADP + Orthophosphate + THF-polyglutamate(n+1) (R04241, EC 6.3.2.17). Catalysed by dihydrofolate synthase / folylpolyglutamate synthase: KNP414_06456.

[Modules complete in this genome]
Tetrahydrofolate biosynthesis, GTP => THF (M00126)
Molybdenum cofactor biosynthesis, GTP => molybdenum cofactor (M00880)
PreQ1 biosynthesis, GTP => 7-Aminomethyl-7-deazaguanine (M00988)
